# Mitophagy - animal - Oenanthe melanoleuca (Eastern black-eared wheatear)
KEGG pathway oma04137
Organism: Oenanthe melanoleuca (Eastern black-eared wheatear) (Eukaryotes > Animals > Birds > Passeriformes)
The steps and any description are KEGG's general ones. This genome's genes are matched to them by orthology.
Class: Cellular Processes > Transport and catabolism

Interactions and regulation (reference wiring, genes placed by orthology)
* Key: -> activation, -| inhibition, => induced expression, =| repressed expression, --- binding, -+- dissociation, ..> indirect effect, -/- lost interaction, ... state change.
* AMFR -> the complex of UBA52 group (UBA52, RPS27A, UBC, 130259693 [UBB_C]) + MFN1 group (MFN1, MFN2, RHOT1, RHOT2, FKBP8, TOMM70) (ubiquitination)
* SMURF1/SMURF2 -> the complex of UBA52 group + MFN1 group (ubiquitination)
* TRAF2 -> the complex of UBA52 group + MFN1 group (ubiquitination)
* MARCHF5 -> the complex of UBA52 group + MFN1 group (ubiquitination)
* AMBRA1 -> PINK1; HUWE1
* PINK1 -> BCL2L1 (phosphorylation)
* BCL2L1 -| PGAM5
* PGAM5 -| FUNDC1 (dephosphorylation)
* FUNDC1 --- GABARAPL1 group (GABARAPL1, GABARAPL2, MAP1LC3C, MAP1LC3B, MAP1LC3A)
* HUWE1 -> the complex of UBA52 group + MFN1 group (ubiquitination)
* the complex of PINK1 + TOMM40L + TOMM70 + TOMM20 + TOMM7 -> SIAH1; ARIH1; BECN1
* the complex of PINK1 + TOMM40L + TOMM70 + TOMM20 + TOMM7 -> PRKN (phosphorylation)
* ARIH1 -> the complex of UBA52 group + MFN1 group (ubiquitination)
* SIAH1 -> the complex of UBA52 group + MFN1 group (ubiquitination)
* PRKN -> the complex of UBA52 group + MFN1 group (ubiquitination)
* PRKN -| MFN2
* MFN2 --- OPA1
* MUL1/130256618 [MUL1] -> the complex of UBA52 group + MFN1 group (ubiquitination)
* TBK1 -> SQSTM1; OPTN (phosphorylation)
* SQSTM1 --- GABARAPL1 group
* OPTN --- GABARAPL1 group
* USP8 -> PRKN
* USP15 -| MFN1 group
* MFN1 group --- TAX1BP1; SQSTM1; OPTN; NBR1
* TAX1BP1 --- GABARAPL1 group
* NBR1 --- GABARAPL1 group
* USP30 -| MFN1 group
* CSNK2A2/CSNK2A1 -| FUNDC1 (phosphorylation)
* SRC -| FUNDC1 (phosphorylation)
* ULK1 -> FUNDC1; BNIP3; BNIP3L (phosphorylation)
* BNIP3L --- GABARAPL1 group
* BNIP3 --- GABARAPL1 group
* EIF2AK3 phosphorylates EIF2S1
* EIF2S1 -> ATF4
* ATF4 => PRKN
* HRAS group (HRAS, KRAS, NRAS, MRAS, RRAS2) -> HIF1A (indirect effect)
* HIF1A => BNIP3; BNIP3L
* MAPK10/MAPK8/MAPK9 -> JUN (phosphorylation)
* E2F1 => BNIP3
* RELA =| BNIP3
* BCL2L13 --- GABARAPL1 group
* FKBP8 --- GABARAPL1 group
* MUL1/130256618 [MUL1] --- GABARAPL1 group
* SAMM50 --- GABARAPL1 group
* PHB2 --- GABARAPL1 group
* NLRX1 --- GABARAPL1 group
* MTX2/MTX1/MTX3 --- GABARAPL1 group
* FOXO3 -> CITED2
* CITED2 =| BNIP3L
* SP1 => BNIP3L
* RABGEF1 -> RAB5A/RAB5B/RAB5C
* the complex of MON1A/130262714 [MON1] + CCZ1 -> RAB7A/RAB7B
* PRKN -> MITF; TFEB (indirect effect)
* TBC1D15 -> RAB7A/RAB7B

Genes
* HRAS (130253414): GTPase HRas [K02833]
* UBA52 (130264467): ubiquitin-large subunit ribosomal protein L40e [K02927]
* RPS27A (130251159): ubiquitin-small subunit ribosomal protein S27Ae [K02977]
* CSNK2A2 (130257869): casein kinase II subunit alpha' isoform X1 [K03097; EC 2.7.11.1]
* CSNK2A1 (130261242): casein kinase II subunit alpha [K03097; EC 2.7.11.1]
* TRAF2 (130260219): TNF receptor-associated factor 2 isoform X1 [K03173; EC 2.3.2.27]
* EIF2S1 (130253857): eukaryotic translation initiation factor 2 subunit 1 [K03237]
* ATF4 (130261800): cyclic AMP-dependent transcription factor ATF-4 [K04374]
* MAPK10 (130252708): mitogen-activated protein kinase 10 isoform X1 [K04440; EC 2.7.11.24]
* MAPK8 (130254720): mitogen-activated protein kinase 8 isoform X1 [K04440; EC 2.7.11.24]
* MAPK9 (130258632): mitogen-activated protein kinase 9 isoform X1 [K04440; EC 2.7.11.24]
* JUN (130256017): transcription factor Jun [K04448]
* SIAH1 (130258014): E3 ubiquitin-protein ligase SIAH1 isoform X1 [K04506; EC 2.3.2.27]
* PRKN (130251513): E3 ubiquitin-protein ligase parkin [K04556; EC 2.3.2.31]
* BCL2L1 (130261540): bcl-2-like protein 1 [K04570]
* SMURF1 (130259159): E3 ubiquitin-protein ligase SMURF1 isoform X1 [K04678; EC 2.3.2.26]
* SMURF2 (130260379): E3 ubiquitin-protein ligase SMURF2 isoform X1 [K04678; EC 2.3.2.26]
* SP1 (130265886): transcription factor Sp1 isoform X1 [K04684]
* RELA (130262766): transcription factor p65 isoform X1 [K04735]
* TBK1 (130267074): serine/threonine-protein kinase TBK1 isoform X1 [K05410; EC 2.7.11.10]
* PINK1 (130261775): serine/threonine-protein kinase PINK1, mitochondrial [K05688; EC 2.7.11.1]
* SRC (130261238): proto-oncogene tyrosine-protein kinase Src isoform X1 [K05704; EC 2.7.10.2]
* MFN2 (130261718): mitofusin-2 [K06030; EC 3.6.5.-]
* SAMM50 (130265982): outer membrane protein insertion porin family [K07277]
* KRAS (130248575): GTPase KRas isoform X1 [K07827]
* NRAS (130263584): GTPase NRas [K07828]
* RRAS2 (130253986): Ras-related protein R-Ras2 [K07830]
* MRAS (130255612): Ras-related protein M-Ras [K07831]
* RHOT1 (130260404): mitochondrial Rho GTPase 1 [K07870; EC 3.6.5.-]
* RHOT2 (130259103): mitochondrial Rho GTPase 2 [K07871; EC 3.6.5.-]
* RAB5A (130249109): ras-related protein Rab-5A [K07887]
* RAB5B (130265734): ras-related protein Rab-5B [K07888]
* RAB5C (130264002): ras-related protein Rab-5C [K07889]
* RAB7A (130258420): ras-related protein Rab-7a [K07897; EC 3.6.5.2]
* RAB7B (130263568): ras-related protein Rab-7b isoform X1 [K07898]
* HIF1A (130253723): hypoxia-inducible factor 1-alpha [K08268]
* BECN1 (130263975): beclin-1 [K08334]
* GABARAPL1 (130261472): gamma-aminobutyric acid receptor-associated protein-like 1 [K08341]
* GABARAPL2 (130266761): gamma-aminobutyric acid receptor-associated protein-like 2 [K08341]
* 130259693: ubiquitin B/C [K08770]
* UBC (130266861): ubiquitin B/C [K08770]
* EIF2AK3 (130252489): eukaryotic translation initiation factor 2-alpha kinase 3 [K08860; EC 2.7.11.1]
* FOXO3 (130250713): forkhead box protein O3 [K09408]
* MITF (130258198): microphthalmia-associated transcription factor isoform X1 [K09455]
* FKBP8 (130264465): peptidyl-prolyl cis-trans isomerase FKBP8 isoform X1 [K09574; EC 5.2.1.8]
* MAP1LC3C (130250540): microtubule-associated proteins 1A/1B light chain 3C isoform X1 [K10435]
* MAP1LC3B (130257960): microtubule-associated proteins 1A/1B light chain 3B [K10435]
* MAP1LC3A (130261206): microtubule-associated proteins 1A/1B light chain 3A isoform X1 [K10435]
* HUWE1 (130263368): E3 ubiquitin-protein ligase HUWE1 [K10592; EC 2.3.2.26]
* AMFR (130257661): E3 ubiquitin-protein ligase AMFR [K10636; EC 2.3.2.36]
* MARCHF5 (130254993): E3 ubiquitin-protein ligase MARCHF5 isoform X1 [K10660; EC 2.3.2.27]
* TOMM40L (130262763): mitochondrial import receptor subunit TOM40 [K11518]
* USP8 (130257532): ubiquitin carboxyl-terminal hydrolase 8 isoform X1 [K11839; EC 3.4.19.12]
* USP30 (130259548): ubiquitin carboxyl-terminal hydrolase 30 [K11851; EC 3.4.19.12]
* ARIH1 (130257582): E3 ubiquitin-protein ligase ARIH1 [K11968; EC 2.3.2.31]
* NLRX1 (130262499): NLR family member X1 isoform X1 [K12653]
* VCP (130265315): transitional endoplasmic reticulum ATPase [K13525]
* SQSTM1 (130258592): sequestosome-1 isoform X1 [K14381]
* BNIP3 (130254710): BCL2/adenovirus E1B 19 kDa protein-interacting protein 3 isoform X1 [K15464]
* BNIP3L (130261996): BCL2/adenovirus E1B 19 kDa protein-interacting protein 3-like [K15465]
* BCL2L13 (130262234): Bcl-2-like protein 13 [K15485]
* TFEB (130263723): transcription factor EB [K15590]
* PGAM5 (130259884): serine/threonine-protein phosphatase PGAM5, mitochondrial isoform X1 [K15637; EC 3.1.3.16]
* 130256618: mitochondrial ubiquitin ligase activator of nfkb 1-A-like [K15688; EC 2.3.2.27]
* MUL1 (130261758): mitochondrial ubiquitin ligase activator of NFKB 1 [K15688; EC 2.3.2.27]
* OPA1 (130256688): dynamin-like 120 kDa protein, mitochondrial isoform X1 [K17079; EC 3.6.5.5]
* PHB2 (130248902): prohibitin 2 [K17081]
* E2F1 (130261348): transcription factor E2F1 [K17454]
* TOMM70 (130249188): mitochondrial import receptor subunit TOM70 [K17768]
* TOMM20 (130251278): mitochondrial import receptor subunit TOM20 [K17770]
* TOMM7 (130248749): mitochondrial import receptor subunit TOM7 homolog [K17771]
* MTX2 (130255863): metaxin [K17776]
* MTX1 (130263209): metaxin [K17776]
* MTX3 (130265192): metaxin [K17776]
* ATG9B (130249116): autophagy-related protein 9B [K17907]
* ATG9A (130255328): autophagy-related protein 9A [K17907]
* AMBRA1 (130253757): LOW QUALITY PROTEIN: activating molecule in BECN1-regulated autophagy protein 1 [K17985]
* FUNDC1 (130260808): FUN14 domain-containing protein 1 [K17986]
* NBR1 (130264088): next to BRCA1 gene 1 protein isoform X1 [K17987]
* OPTN (130265830): optineurin isoform X1 [K19946]
* RABGEF1 (130260742): rab5 GDP/GTP exchange factor isoform X1 [K20131]
* TBC1D15 (130262335): TBC1 domain family member 15 [K20168]
* MON1A (130258330): vacuolar fusion protein MON1 homolog A [K20195]
* 130262714: LOW QUALITY PROTEIN: vacuolar fusion protein MON1 homolog B-like [K20195]
* USP15 (130264843): ubiquitin carboxyl-terminal hydrolase 15 isoform X1 [K21343; EC 3.4.19.12]
* TAX1BP1 (130248733): tax1-binding protein 1 isoform X1 [K21347]
* MFN1 (130256738): mitofusin-1 [K21356; EC 3.6.5.-]
* ULK1 (130259750): serine/threonine-protein kinase ULK1 isoform X1 [K21357; EC 2.7.11.1]
* CITED2 (130251559): Cbp/p300-interacting transactivator 2 [K21361]
* CCZ1 (130259472): vacuolar fusion protein CCZ1 homolog [K27045]
